# Spliceosome - Mesocricetus auratus (golden hamster) (part 2 of 2)
KEGG pathway maua03040
Organism: Mesocricetus auratus (golden hamster) (Eukaryotes > Animals > Mammals > Rodents)
The steps and any description are KEGG's general ones. This genome's genes are matched to them by orthology.

Genes:
* 121133221: U6 spliceosomal RNA [K14280]
* 121133222: U6 spliceosomal RNA [K14280]
* 121133224: U6 spliceosomal RNA [K14280]
* 121133226: U6 spliceosomal RNA [K14280]
* 121133227: U6 spliceosomal RNA [K14280]
* 121133228: U6 spliceosomal RNA [K14280]
* 121133395: U6 spliceosomal RNA [K14280]
* 121133396: U6 spliceosomal RNA [K14280]
* 121133397: U6 spliceosomal RNA [K14280]
* 121133399: U6 spliceosomal RNA [K14280]
* 121133400: U6 spliceosomal RNA [K14280]
* 121133401: U6 spliceosomal RNA [K14280]
* 121133403: U6 spliceosomal RNA [K14280]
* 121133404: U6 spliceosomal RNA [K14280]
* 121133578: U6 spliceosomal RNA [K14280]
* 121133579: U6 spliceosomal RNA [K14280]
* 121133580: U6 spliceosomal RNA [K14280]
* 121133581: U6 spliceosomal RNA [K14280]
* 121133582: U6 spliceosomal RNA [K14280]
* 121133584: U6 spliceosomal RNA [K14280]
* 121133585: U6 spliceosomal RNA [K14280]
* 121133586: U6 spliceosomal RNA [K14280]
* 121133748: U6 spliceosomal RNA [K14280]
* 121133749: U6 spliceosomal RNA [K14280]
* 121133750: U6 spliceosomal RNA [K14280]
* 121133751: U6 spliceosomal RNA [K14280]
* 121133752: U6 spliceosomal RNA [K14280]
* 121133753: U6 spliceosomal RNA [K14280]
* 121133871: U6 spliceosomal RNA [K14280]
* 121133872: U6 spliceosomal RNA [K14280]
* 121133873: U6 spliceosomal RNA [K14280]
* 121133875: U6 spliceosomal RNA [K14280]
* 121133876: U6 spliceosomal RNA [K14280]
* 121133877: U6 spliceosomal RNA [K14280]
* 121133880: U6 spliceosomal RNA [K14280]
* 121133882: U6 spliceosomal RNA [K14280]
* 121134080: U6 spliceosomal RNA [K14280]
* 121134081: U6 spliceosomal RNA [K14280]
* 121134082: U6 spliceosomal RNA [K14280]
* 121134084: U6 spliceosomal RNA [K14280]
* 121134085: U6 spliceosomal RNA [K14280]
* 121134086: U6 spliceosomal RNA [K14280]
* 121134087: U6 spliceosomal RNA [K14280]
* 121134088: U6 spliceosomal RNA [K14280]
* 121134089: U6 spliceosomal RNA [K14280]
* 121134090: U6 spliceosomal RNA [K14280]
* 121134192: U6 spliceosomal RNA [K14280]
* 121134193: U6 spliceosomal RNA [K14280]
* 121134194: U6 spliceosomal RNA [K14280]
* 121134195: U6 spliceosomal RNA [K14280]
* 121134196: U6 spliceosomal RNA [K14280]
* 121134197: U6 spliceosomal RNA [K14280]
* 121134402: U6 spliceosomal RNA [K14280]
* 121134403: U6 spliceosomal RNA [K14280]
* 121134404: U6 spliceosomal RNA [K14280]
* 121134405: U6 spliceosomal RNA [K14280]
* 121134406: U6 spliceosomal RNA [K14280]
* 121134407: U6 spliceosomal RNA [K14280]
* 121134408: U6 spliceosomal RNA [K14280]
* 121134409: U6 spliceosomal RNA [K14280]
* 121134425: U6 spliceosomal RNA [K14280]
* 121134615: U6 spliceosomal RNA [K14280]
* 121134616: U6 spliceosomal RNA [K14280]
* 121134619: U6 spliceosomal RNA [K14280]
* 121134620: U6 spliceosomal RNA [K14280]
* 121134621: U6 spliceosomal RNA [K14280]
* 121134622: U6 spliceosomal RNA [K14280]
* 121134715: U6 spliceosomal RNA [K14280]
* 121134817: U6 spliceosomal RNA [K14280]
* 121135034: U6 spliceosomal RNA [K14280]
* 121135067: U6 spliceosomal RNA [K14280]
* 121135078: U6 spliceosomal RNA [K14280]
* 121135196: U6 spliceosomal RNA [K14280]
* 121135197: U6 spliceosomal RNA [K14280]
* 121135198: U6 spliceosomal RNA [K14280]
* 121135199: U6 spliceosomal RNA [K14280]
* 121135208: U6 spliceosomal RNA [K14280]
* 121135209: U6 spliceosomal RNA [K14280]
* 121135268: U6 spliceosomal RNA [K14280]
* 121135269: U6 spliceosomal RNA [K14280]
* 121135270: U6 spliceosomal RNA [K14280]
* 121135271: U6 spliceosomal RNA [K14280]
* 121135272: U6 spliceosomal RNA [K14280]
* 121135273: U6 spliceosomal RNA [K14280]
* 121135274: U6 spliceosomal RNA [K14280]
* 121135429: U6 spliceosomal RNA [K14280]
* 121135430: U6 spliceosomal RNA [K14280]
* 121135439: U6 spliceosomal RNA [K14280]
* 121135440: U6 spliceosomal RNA [K14280]
* 121135441: U6 spliceosomal RNA [K14280]
* 121135531: U6 spliceosomal RNA [K14280]
* 121135534: U6 spliceosomal RNA [K14280]
* 121135536: U6 spliceosomal RNA [K14280]
* 121135538: U6 spliceosomal RNA [K14280]
* 121135539: U6 spliceosomal RNA [K14280]
* 121135540: U6 spliceosomal RNA [K14280]
* 121135541: U6 spliceosomal RNA [K14280]
* 121135542: U6 spliceosomal RNA [K14280]
* 121135545: U6 spliceosomal RNA [K14280]
* 121135547: U6 spliceosomal RNA [K14280]
* 121135553: U6 spliceosomal RNA [K14280]
* 121135556: U6 spliceosomal RNA [K14280]
* 121135558: U6 spliceosomal RNA [K14280]
* 121135559: U6 spliceosomal RNA [K14280]
* 121135562: U6 spliceosomal RNA [K14280]
* 121135565: U6 spliceosomal RNA [K14280]
* 121135566: U6 spliceosomal RNA [K14280]
* 121135570: U6 spliceosomal RNA [K14280]
* 121135571: U6 spliceosomal RNA [K14280]
* 121135572: U6 spliceosomal RNA [K14280]
* 121135573: U6 spliceosomal RNA [K14280]
* 121135577: U6 spliceosomal RNA [K14280]
* 121135607: U6 spliceosomal RNA [K14280]
* 121135609: U6 spliceosomal RNA [K14280]
* 121135699: U6 spliceosomal RNA [K14280]
* 121135703: U6 spliceosomal RNA [K14280]
* 121135705: U6 spliceosomal RNA [K14280]
* 121135710: U6 spliceosomal RNA [K14280]
* 121135715: U6 spliceosomal RNA [K14280]
* 121135718: U6 spliceosomal RNA [K14280]
* 121135720: U6 spliceosomal RNA [K14280]
* 121135723: U6 spliceosomal RNA [K14280]
* 121135727: U6 spliceosomal RNA [K14280]
* 121135733: U6 spliceosomal RNA [K14280]
* 121135734: U6 spliceosomal RNA [K14280]
* 121135735: U6 spliceosomal RNA [K14280]
* 121135736: U6 spliceosomal RNA [K14280]
* 121135737: U6 spliceosomal RNA [K14280]
* 121135738: U6 spliceosomal RNA [K14280]
* 121135740: U6 spliceosomal RNA [K14280]
* 121135743: U6 spliceosomal RNA [K14280]
* 121135745: U6 spliceosomal RNA [K14280]
* 121135746: U6 spliceosomal RNA [K14280]
* 121135751: U6 spliceosomal RNA [K14280]
* 121135753: U6 spliceosomal RNA [K14280]
* 121135756: U6 spliceosomal RNA [K14280]
* 121135758: U6 spliceosomal RNA [K14280]
* 121135761: U6 spliceosomal RNA [K14280]
* 121135819: U6 spliceosomal RNA [K14280]
* 121135820: U6 spliceosomal RNA [K14280]
* 121135821: U6 spliceosomal RNA [K14280]
* 121135822: U6 spliceosomal RNA [K14280]
* 121135855: U6 spliceosomal RNA [K14280]
* 121135901: U6 spliceosomal RNA [K14280]
* 121135966: U6 spliceosomal RNA [K14280]
* 121136022: U6 spliceosomal RNA [K14280]
* 121136085: U6 spliceosomal RNA [K14280]
* 121136086: U6 spliceosomal RNA [K14280]
* 121136126: U6 spliceosomal RNA [K14280]
* 121136182: U6 spliceosomal RNA [K14280]
* 121136183: U6 spliceosomal RNA [K14280]
* 121136228: U6 spliceosomal RNA [K14280]
* 121136277: U6 spliceosomal RNA [K14280]
* 121136282: U6 spliceosomal RNA [K14280]
* 121136322: U6 spliceosomal RNA [K14280]
* 121136323: U6 spliceosomal RNA [K14280]
* 121136382: U6 spliceosomal RNA [K14280]
* 121136663: U6 spliceosomal RNA [K14280]
* 121136664: U6 spliceosomal RNA [K14280]
* 121136666: U6 spliceosomal RNA [K14280]
* 121137287: U6 spliceosomal RNA [K14280]
* 121137288: U6 spliceosomal RNA [K14280]
* 121137289: U6 spliceosomal RNA [K14280]
* 121137290: U6 spliceosomal RNA [K14280]
* 121137291: U6 spliceosomal RNA [K14280]
* 121137292: U6 spliceosomal RNA [K14280]
* 121137293: U6 spliceosomal RNA [K14280]
* 121137294: U6 spliceosomal RNA [K14280]
* 121137295: U6 spliceosomal RNA [K14280]
* 121137296: U6 spliceosomal RNA [K14280]
* 121137297: U6 spliceosomal RNA [K14280]
* 121137298: U6 spliceosomal RNA [K14280]
* 121137299: U6 spliceosomal RNA [K14280]
* 121137300: U6 spliceosomal RNA [K14280]
* 121137301: U6 spliceosomal RNA [K14280]
* 121137302: U6 spliceosomal RNA [K14280]
* 121137304: U6 spliceosomal RNA [K14280]
* 121137305: U6 spliceosomal RNA [K14280]
* 121137306: U6 spliceosomal RNA [K14280]
* 121137308: U6 spliceosomal RNA [K14280]
* 121137309: U6 spliceosomal RNA [K14280]
* 121137311: U6 spliceosomal RNA [K14280]
* 121137312: U6 spliceosomal RNA [K14280]
* 121137313: U6 spliceosomal RNA [K14280]
* 121137314: U6 spliceosomal RNA [K14280]
* 121137315: U6 spliceosomal RNA [K14280]
* 121137317: U6 spliceosomal RNA [K14280]
* 121137318: U6 spliceosomal RNA [K14280]
* 121137320: U6 spliceosomal RNA [K14280]
* 121137321: U6 spliceosomal RNA [K14280]
* 121137322: U6 spliceosomal RNA [K14280]
* 121137323: U6 spliceosomal RNA [K14280]
* 121137326: U6 spliceosomal RNA [K14280]
* 121137327: U6 spliceosomal RNA [K14280]
* 121137329: U6 spliceosomal RNA [K14280]
* 121137398: U6 spliceosomal RNA [K14280]
* 121137399: U6 spliceosomal RNA [K14280]
* 121137400: U6 spliceosomal RNA [K14280]
* 121137401: U6 spliceosomal RNA [K14280]
* 121137402: U6 spliceosomal RNA [K14280]
* 121137403: U6 spliceosomal RNA [K14280]
* 121137404: U6 spliceosomal RNA [K14280]
* 121137715: U6 spliceosomal RNA [K14280]
* 121137716: U6 spliceosomal RNA [K14280]
* 121137717: U6 spliceosomal RNA [K14280]
* 121137718: U6 spliceosomal RNA [K14280]
* 121137719: U6 spliceosomal RNA [K14280]
* 121137720: U6 spliceosomal RNA [K14280]
* 121137721: U6 spliceosomal RNA [K14280]
* 121137722: U6 spliceosomal RNA [K14280]
* 121137723: U6 spliceosomal RNA [K14280]
* 121137725: U6 spliceosomal RNA [K14280]
* 121137726: U6 spliceosomal RNA [K14280]
* 121137727: U6 spliceosomal RNA [K14280]
* 121137728: U6 spliceosomal RNA [K14280]
* 121137729: U6 spliceosomal RNA [K14280]
* 121137730: U6 spliceosomal RNA [K14280]
* 121137732: U6 spliceosomal RNA [K14280]
* 121137733: U6 spliceosomal RNA [K14280]
* 121137735: U6 spliceosomal RNA [K14280]
* 121137737: U6 spliceosomal RNA [K14280]
* 121137783: U6 spliceosomal RNA [K14280]
* 121137890: U6 spliceosomal RNA [K14280]
* 121137891: U6 spliceosomal RNA [K14280]
* 121137892: U6 spliceosomal RNA [K14280]
* 121137894: U6 spliceosomal RNA [K14280]
* 121137927: U6 spliceosomal RNA [K14280]
* 121138036: U6 spliceosomal RNA [K14280]
* 121138178: U6 spliceosomal RNA [K14280]
* 121138227: U6 spliceosomal RNA [K14280]
* 121138286: U6 spliceosomal RNA [K14280]
* 121138370: U6 spliceosomal RNA [K14280]
* 121138391: U6 spliceosomal RNA [K14280]
* 121138481: U6 spliceosomal RNA [K14280]
* 121138533: U6 spliceosomal RNA [K14280]
* 121138552: U6 spliceosomal RNA [K14280]
* 121138599: U6 spliceosomal RNA [K14280]
* 121138702: U6 spliceosomal RNA [K14280]
* 121138784: U6 spliceosomal RNA [K14280]
* 121138786: U6 spliceosomal RNA [K14280]
* 121138789: U6 spliceosomal RNA [K14280]
* 121138790: U6 spliceosomal RNA [K14280]
* 121138793: U6 spliceosomal RNA [K14280]
* 121139030: U6 spliceosomal RNA [K14280]
* 121139031: U6 spliceosomal RNA [K14280]
* 121139034: U6 spliceosomal RNA [K14280]
* 121139035: U6 spliceosomal RNA [K14280]
* 121139036: U6 spliceosomal RNA [K14280]
* 121139037: U6 spliceosomal RNA [K14280]
* 121139038: U6 spliceosomal RNA [K14280]
* 121139040: U6 spliceosomal RNA [K14280]
* 121139041: U6 spliceosomal RNA [K14280]
* 121139042: U6 spliceosomal RNA [K14280]
* 121139093: U6 spliceosomal RNA [K14280]
* 121139094: U6 spliceosomal RNA [K14280]
* 121139095: U6 spliceosomal RNA [K14280]
* 121139096: U6 spliceosomal RNA [K14280]
* 121139097: U6 spliceosomal RNA [K14280]
* 121139098: U6 spliceosomal RNA [K14280]
* 121139099: U6 spliceosomal RNA [K14280]
* 121139100: U6 spliceosomal RNA [K14280]
* 121139101: U6 spliceosomal RNA [K14280]
* 121139103: U6 spliceosomal RNA [K14280]
* 121139547: U6 spliceosomal RNA [K14280]
* 121139548: U6 spliceosomal RNA [K14280]
* 121139549: U6 spliceosomal RNA [K14280]
* 121139550: U6 spliceosomal RNA [K14280]
* 121139551: U6 spliceosomal RNA [K14280]
* 121139553: U6 spliceosomal RNA [K14280]
* 121139554: U6 spliceosomal RNA [K14280]
* 121139557: U6 spliceosomal RNA [K14280]
* 121139647: U6 spliceosomal RNA [K14280]
* 121139648: U6 spliceosomal RNA [K14280]
* 121139649: U6 spliceosomal RNA [K14280]
* 121139650: U6 spliceosomal RNA [K14280]
* 121139651: U6 spliceosomal RNA [K14280]
* 121139652: U6 spliceosomal RNA [K14280]
* 121139653: U6 spliceosomal RNA [K14280]
* 121139654: U6 spliceosomal RNA [K14280]
* 121139655: U6 spliceosomal RNA [K14280]
* 121139656: U6 spliceosomal RNA [K14280]
* 121139658: U6 spliceosomal RNA [K14280]
* 121139659: U6 spliceosomal RNA [K14280]
* 121139660: U6 spliceosomal RNA [K14280]
* 121139661: U6 spliceosomal RNA [K14280]
* 121139663: U6 spliceosomal RNA [K14280]
* 121139664: U6 spliceosomal RNA [K14280]
* 121139759: U6 spliceosomal RNA [K14280]
* 121139763: U6 spliceosomal RNA [K14280]
* 121139764: U6 spliceosomal RNA [K14280]
* 121140058: U6 spliceosomal RNA [K14280]
* 121140059: U6 spliceosomal RNA [K14280]
* 121140060: U6 spliceosomal RNA [K14280]
* 121140061: U6 spliceosomal RNA [K14280]
* 121140062: U6 spliceosomal RNA [K14280]
* 121140063: U6 spliceosomal RNA [K14280]
* 121140064: U6 spliceosomal RNA [K14280]
* 121140065: U6 spliceosomal RNA [K14280]
* 121140066: U6 spliceosomal RNA [K14280]
* 121140067: U6 spliceosomal RNA [K14280]
* 121140068: U6 spliceosomal RNA [K14280]
* 121140069: U6 spliceosomal RNA [K14280]
* 121140070: U6 spliceosomal RNA [K14280]
* 121140071: U6 spliceosomal RNA [K14280]
* 121140072: U6 spliceosomal RNA [K14280]
* 121140073: U6 spliceosomal RNA [K14280]
* 121140075: U6 spliceosomal RNA [K14280]
* 121140076: U6 spliceosomal RNA [K14280]
* 121140077: U6 spliceosomal RNA [K14280]
* 121140078: U6 spliceosomal RNA [K14280]
* 121140079: U6 spliceosomal RNA [K14280]
* 121140080: U6 spliceosomal RNA [K14280]
* 121140083: U6 spliceosomal RNA [K14280]
* 121140084: U6 spliceosomal RNA [K14280]
* 121140086: U6 spliceosomal RNA [K14280]
* 121140089: U6 spliceosomal RNA [K14280]
* 121140137: U6 spliceosomal RNA [K14280]
* 121140138: U6 spliceosomal RNA [K14280]
* 121140139: U6 spliceosomal RNA [K14280]
* 121140140: U6 spliceosomal RNA [K14280]
* 121140141: U6 spliceosomal RNA [K14280]
* 121140571: U6 spliceosomal RNA [K14280]
* 121140572: U6 spliceosomal RNA [K14280]
* 121140575: U6 spliceosomal RNA [K14280]
* 121140577: U6 spliceosomal RNA [K14280]
* 121140580: U6 spliceosomal RNA [K14280]
* 121140627: U6 spliceosomal RNA [K14280]
* 121140628: U6 spliceosomal RNA [K14280]
* 121140629: U6 spliceosomal RNA [K14280]
* 121140630: U6 spliceosomal RNA [K14280]
* 121140631: U6 spliceosomal RNA [K14280]
* 121140632: U6 spliceosomal RNA [K14280]
* 121140633: U6 spliceosomal RNA [K14280]
* 121140634: U6 spliceosomal RNA [K14280]
* 121140635: U6 spliceosomal RNA [K14280]
* 121140636: U6 spliceosomal RNA [K14280]
* 121140637: U6 spliceosomal RNA [K14280]
* 121140638: U6 spliceosomal RNA [K14280]
* 121140640: U6 spliceosomal RNA [K14280]
* 121140641: U6 spliceosomal RNA [K14280]
* 121140642: U6 spliceosomal RNA [K14280]
* 121140643: U6 spliceosomal RNA [K14280]
* 121140644: U6 spliceosomal RNA [K14280]
* 121140645: U6 spliceosomal RNA [K14280]
* 121140646: U6 spliceosomal RNA [K14280]
* 121140647: U6 spliceosomal RNA [K14280]
* 121140648: U6 spliceosomal RNA [K14280]
* 121140996: U6 spliceosomal RNA [K14280]
* 121140999: U6 spliceosomal RNA [K14280]
* 121141002: U6 spliceosomal RNA [K14280]
* 121141004: U6 spliceosomal RNA [K14280]
* 121141007: U6 spliceosomal RNA [K14280]
* 121141059: U6 spliceosomal RNA [K14280]
* 121141060: U6 spliceosomal RNA [K14280]
* 121141061: U6 spliceosomal RNA [K14280]
* 121141062: U6 spliceosomal RNA [K14280]
* 121141063: U6 spliceosomal RNA [K14280]
* 121141064: U6 spliceosomal RNA [K14280]
* 121141065: U6 spliceosomal RNA [K14280]
* 121141066: U6 spliceosomal RNA [K14280]
* 121141067: U6 spliceosomal RNA [K14280]
* 121141069: U6 spliceosomal RNA [K14280]
* 121141601: U6 spliceosomal RNA [K14280]
* 121141602: U6 spliceosomal RNA [K14280]
* 121141603: U6 spliceosomal RNA [K14280]
* 121141605: U6 spliceosomal RNA [K14280]
* 121141606: U6 spliceosomal RNA [K14280]
* 121141607: U6 spliceosomal RNA [K14280]
* 121141608: U6 spliceosomal RNA [K14280]
* 121141609: U6 spliceosomal RNA [K14280]
* 121141610: U6 spliceosomal RNA [K14280]
* 121141611: U6 spliceosomal RNA [K14280]
* 121141612: U6 spliceosomal RNA [K14280]
* 121141615: U6 spliceosomal RNA [K14280]
* 121141617: U6 spliceosomal RNA [K14280]
* 121141618: U6 spliceosomal RNA [K14280]
* 121141623: U6 spliceosomal RNA [K14280]
* 121141627: U6 spliceosomal RNA [K14280]
* 121141629: U6 spliceosomal RNA [K14280]
* 121141631: U6 spliceosomal RNA [K14280]
* 121141713: U6 spliceosomal RNA [K14280]
* 121141714: U6 spliceosomal RNA [K14280]
* 121141715: U6 spliceosomal RNA [K14280]
* 121141716: U6 spliceosomal RNA [K14280]
* 121141717: U6 spliceosomal RNA [K14280]
* 121141718: U6 spliceosomal RNA [K14280]
* 121141719: U6 spliceosomal RNA [K14280]
* 121141720: U6 spliceosomal RNA [K14280]
* 121141722: U6 spliceosomal RNA [K14280]
* 121141723: U6 spliceosomal RNA [K14280]
* 121142101: U6 spliceosomal RNA [K14280]
* 121142102: U6 spliceosomal RNA [K14280]
* 121142103: U6 spliceosomal RNA [K14280]
* 121142104: U6 spliceosomal RNA [K14280]
* 121142105: U6 spliceosomal RNA [K14280]
* 121142106: U6 spliceosomal RNA [K14280]
* 121142108: U6 spliceosomal RNA [K14280]
* 121142109: U6 spliceosomal RNA [K14280]
* 121142110: U6 spliceosomal RNA [K14280]
* 121142111: U6 spliceosomal RNA [K14280]
* 121142112: U6 spliceosomal RNA [K14280]
* 121142113: U6 spliceosomal RNA [K14280]
* 121142114: U6 spliceosomal RNA [K14280]
* 121142115: U6 spliceosomal RNA [K14280]
* 121142116: U6 spliceosomal RNA [K14280]
* 121142117: U6 spliceosomal RNA [K14280]
* 121142118: U6 spliceosomal RNA [K14280]
* 121142121: U6 spliceosomal RNA [K14280]
* 121142122: U6 spliceosomal RNA [K14280]
* 121142123: U6 spliceosomal RNA [K14280]
* 121142125: U6 spliceosomal RNA [K14280]
* 121142126: U6 spliceosomal RNA [K14280]
* 121142480: U6 spliceosomal RNA [K14280]
* 121142481: U6 spliceosomal RNA [K14280]
* 121142483: U6 spliceosomal RNA [K14280]
* 121142484: U6 spliceosomal RNA [K14280]
* 121142487: U6 spliceosomal RNA [K14280]
* 121142551: U6 spliceosomal RNA [K14280]
* 121142552: U6 spliceosomal RNA [K14280]
* 121142553: U6 spliceosomal RNA [K14280]
* 121142554: U6 spliceosomal RNA [K14280]
* 121142555: U6 spliceosomal RNA [K14280]
* 121142556: U6 spliceosomal RNA [K14280]
* 121142557: U6 spliceosomal RNA [K14280]
* 121142558: U6 spliceosomal RNA [K14280]
* 121142559: U6 spliceosomal RNA [K14280]
* 121142560: U6 spliceosomal RNA [K14280]
* 121142561: U6 spliceosomal RNA [K14280]
* 121142562: U6 spliceosomal RNA [K14280]
* 121142563: U6 spliceosomal RNA [K14280]
* 121142564: U6 spliceosomal RNA [K14280]
* 121143022: U6 spliceosomal RNA [K14280]
* 121143023: U6 spliceosomal RNA [K14280]
* 121143024: U6 spliceosomal RNA [K14280]
* 121143025: U6 spliceosomal RNA [K14280]
* 121143026: U6 spliceosomal RNA [K14280]
* 121143027: U6 spliceosomal RNA [K14280]
* 121143028: U6 spliceosomal RNA [K14280]
* 121143029: U6 spliceosomal RNA [K14280]
* 121143030: U6 spliceosomal RNA [K14280]
* 121143031: U6 spliceosomal RNA [K14280]
* 121143032: U6 spliceosomal RNA [K14280]
* 121143033: U6 spliceosomal RNA [K14280]
* 121143034: U6 spliceosomal RNA [K14280]
* 121143037: U6 spliceosomal RNA [K14280]
* 121143041: U6 spliceosomal RNA [K14280]
* 121143042: U6 spliceosomal RNA [K14280]
* 121143043: U6 spliceosomal RNA [K14280]
* 121143044: U6 spliceosomal RNA [K14280]
* 121143045: U6 spliceosomal RNA [K14280]
* 121143369: U6 spliceosomal RNA [K14280]
* 121143370: U6 spliceosomal RNA [K14280]
* 121143372: U6 spliceosomal RNA [K14280]
* 121143374: U6 spliceosomal RNA [K14280]
* 121143415: U6 spliceosomal RNA [K14280]
* 121143416: U6 spliceosomal RNA [K14280]
* 121143417: U6 spliceosomal RNA [K14280]
* 121143418: U6 spliceosomal RNA [K14280]
* 121143419: U6 spliceosomal RNA [K14280]
* 121143420: U6 spliceosomal RNA [K14280]
* 121143421: U6 spliceosomal RNA [K14280]
* 121143422: U6 spliceosomal RNA [K14280]
* 121143423: U6 spliceosomal RNA [K14280]
* 121143424: U6 spliceosomal RNA [K14280]
* 121143425: U6 spliceosomal RNA [K14280]
* 121143429: U6 spliceosomal RNA [K14280]
* 121143430: U6 spliceosomal RNA [K14280]
* 121143431: U6 spliceosomal RNA [K14280]
* 121143822: U6 spliceosomal RNA [K14280]
* 121143823: U6 spliceosomal RNA [K14280]
* 121143824: U6 spliceosomal RNA [K14280]
* 121143825: U6 spliceosomal RNA [K14280]
* 121143826: U6 spliceosomal RNA [K14280]
* 121143827: U6 spliceosomal RNA [K14280]
* 121143828: U6 spliceosomal RNA [K14280]
* 121143829: U6 spliceosomal RNA [K14280]
* 121143830: U6 spliceosomal RNA [K14280]
* 121143831: U6 spliceosomal RNA [K14280]
* 121143832: U6 spliceosomal RNA [K14280]
* 121143833: U6 spliceosomal RNA [K14280]
* 121143834: U6 spliceosomal RNA [K14280]
* 121143835: U6 spliceosomal RNA [K14280]
* 121143837: U6 spliceosomal RNA [K14280]
* 121143843: U6 spliceosomal RNA [K14280]
* 121143844: U6 spliceosomal RNA [K14280]
* 121143845: U6 spliceosomal RNA [K14280]
* 121144219: U6 spliceosomal RNA [K14280]
* 121144220: U6 spliceosomal RNA [K14280]
* 121144221: U6 spliceosomal RNA [K14280]
* 121144222: U6 spliceosomal RNA [K14280]
* 121144223: U6 spliceosomal RNA [K14280]
* 121144224: U6 spliceosomal RNA [K14280]
* 121144225: U6 spliceosomal RNA [K14280]
* 121144226: U6 spliceosomal RNA [K14280]
* 121144228: U6 spliceosomal RNA [K14280]
* 121144229: U6 spliceosomal RNA [K14280]
* 121144230: U6 spliceosomal RNA [K14280]
* 121144231: U6 spliceosomal RNA [K14280]
* 121144232: U6 spliceosomal RNA [K14280]
* 121144234: U6 spliceosomal RNA [K14280]
* 121144235: U6 spliceosomal RNA [K14280]
* 121144236: U6 spliceosomal RNA [K14280]
* 121144239: U6 spliceosomal RNA [K14280]
* 121144240: U6 spliceosomal RNA [K14280]
* 121144242: U6 spliceosomal RNA [K14280]
* 121144243: U6 spliceosomal RNA [K14280]
* 121144415: U6 spliceosomal RNA [K14280]
* 121144416: U6 spliceosomal RNA [K14280]
* 121144417: U6 spliceosomal RNA [K14280]
* 121144418: U6 spliceosomal RNA [K14280]
* 121144420: U6 spliceosomal RNA [K14280]
* 121144421: U6 spliceosomal RNA [K14280]
* 121144423: U6 spliceosomal RNA [K14280]
* 121144425: U6 spliceosomal RNA [K14280]
* 121144426: U6 spliceosomal RNA [K14280]
* 121144427: U6 spliceosomal RNA [K14280]
* 121144428: U6 spliceosomal RNA [K14280]
* 121144430: U6 spliceosomal RNA [K14280]
* 121144431: U6 spliceosomal RNA [K14280]
* 121144433: U6 spliceosomal RNA [K14280]
* Casc3 (101824091): protein CASC3 [K14323]
* Rp9 (101839396): retinitis pigmentosa 9 protein [K19604]
* Srsf9 (101833003): serine/arginine-rich splicing factor 9 [K21123]
* Cwc25 (101843770): LOW QUALITY PROTEIN: pre-mRNA-splicing factor CWC25 homolog [K28450]
* Yju2 (101835708): splicing factor YJU2 [K28527]
